MapMan bin: Protein modification > acetylation > NatC N-terminal acetylase complex > catalytic component NAA30
Species: Chenopodium quinoa
Database: MapMan bin assignment (MapMan store resource 546)
Identifier: 18.2.3.1
Parent bin: Protein modification > acetylation > NatC N-terminal acetylase complex

Genes assigned to this bin (2):
- aur62017432-ra
- aur62037822-ra
